MapMan bin: Vesicle trafficking > post-Golgi trafficking > target membrane fusion > regulation > tethering factor (TNO1)
Species: Punica granatum
Database: MapMan bin assignment (PLAZA 5.0)
Identifier: 22.3.5.2.2
Parent bin: Vesicle trafficking > post-Golgi trafficking > target membrane fusion > regulation

Genes assigned to this bin (1):
- PGR119G0825
